Pathway: Thiamine metabolism - Pseudomonas paraeruginosa PA7
KEGG pathway pap00730
Organism: Pseudomonas paraeruginosa PA7 (Prokaryotes > Bacteria > other Gammaproteobacteria > Pseudomonas)
Projected from a reference pathway through KEGG orthologs, so not all of it need apply to this organism.
Class: Metabolism > Metabolism of cofactors and vitamins

## Thiamine biosynthesis, prokaryotes, AIR (+ DXP/glycine) => TMP/TPP (module M00895, partly present)
1) Sulfur-carrier protein => Adenylyl-[sulfur-carrier protein]. Reaction R07459. No gene is listed for this step.
2) Adenylyl-[sulfur-carrier protein] => Thiocarboxy-[sulfur-carrier protein]. [Enzyme]-S-sulfanylcysteine + Adenylyl-[sulfur-carrier protein] + Reduced acceptor <=> AMP + Thiocarboxy-[sulfur-carrier protein] + [Enzyme]-cysteine + Acceptor (R07461, EC 2.8.1.4). Catalysed by tRNA uracil 4-sulfurtransferase: thiI (PSPA7_5851).
3) New starting compound: Glycine => Iminoglycine. Glycine + Oxygen <=> Iminoglycine + Hydrogen peroxide (R07463, EC 1.4.3.19). Catalysed by glycine oxidase: thiO (PSPA7_5188).
4) 1-Deoxy-D-xylulose 5-phosphate + Iminoglycine + Thiocarboxy-[sulfur-carrier protein] => 2-[(2R,5Z)-2-Carboxy-4-methylthiazol-5(2H)-ylidene]ethyl phosphate. 1-Deoxy-D-xylulose 5-phosphate + Iminoglycine + Thiocarboxy-[sulfur-carrier protein] <=> 2-[(2R,5Z)-2-Carboxy-4-methylthiazol-5(2H)-ylidene]ethyl phosphate + Sulfur-carrier protein + 2 H2O (R10247, EC 2.8.1.10). Catalysed by thiazole synthase: thiG (PSPA7_0480).
5) 2-[(2R,5Z)-2-Carboxy-4-methylthiazol-5(2H)-ylidene]ethyl phosphate => 2-(2-Carboxy-4-methylthiazol-5-yl)ethyl phosphate. Reaction R09977. No gene is listed for this step.
6) New starting compound: Aminoimidazole ribotide => 4-Amino-2-methyl-5-(phosphooxymethyl)pyrimidine. Aminoimidazole ribotide + S-Adenosyl-L-methionine <=> 4-Amino-2-methyl-5-(phosphooxymethyl)pyrimidine + 5'-Deoxyadenosine + L-Methionine + Formate + CO (R03472, EC 4.1.99.17). Catalysed by phosphomethylpyrimidine synthase: thiC (PSPA7_5702).
7) 4-Amino-2-methyl-5-(phosphooxymethyl)pyrimidine => 4-Amino-5-hydroxymethyl-2-methylpyrimidine diphosphate. ATP + 4-Amino-2-methyl-5-(phosphooxymethyl)pyrimidine <=> ADP + 4-Amino-5-hydroxymethyl-2-methylpyrimidine diphosphate (R04509, EC 2.7.4.7). Catalysed by hydroxymethylpyrimidine/phosphomethylpyrimidine kinase: thiD (PSPA7_1133).
8) 4-Amino-5-hydroxymethyl-2-methylpyrimidine diphosphate + 2-(2-Carboxy-4-methylthiazol-5-yl)ethyl phosphate => Thiamin monophosphate. 4-Amino-5-hydroxymethyl-2-methylpyrimidine diphosphate + 2-(2-Carboxy-4-methylthiazol-5-yl)ethyl phosphate <=> Thiamin monophosphate + Diphosphate + CO2 (R10712, EC 2.5.1.3). Catalysed by thiamine-phosphate pyrophosphorylase: thiE (PSPA7_1132).
9) Thiamin monophosphate => Thiamin diphosphate. ATP + Thiamin monophosphate <=> ADP + Thiamin diphosphate (R00617, EC 2.7.4.16). Catalysed by thiamine-monophosphate kinase: thiL (PSPA7_1050).

## Thiamine salvage pathway, HMP/HET => TMP (module M00899, partly present)
1) 5-(2-Hydroxyethyl)-4-methylthiazole => 4-Methyl-5-(2-phosphooxyethyl)thiazole. Reaction R04448. No gene is listed for this step.
2) New starting compound: 4-Amino-5-hydroxymethyl-2-methylpyrimidine => 4-Amino-2-methyl-5-(phosphooxymethyl)pyrimidine. ATP + 4-Amino-5-hydroxymethyl-2-methylpyrimidine <=> ADP + 4-Amino-2-methyl-5-(phosphooxymethyl)pyrimidine (R03471, EC 2.7.1.49). Catalysed by hydroxymethylpyrimidine/phosphomethylpyrimidine kinase: thiD.
3) 4-Amino-2-methyl-5-(phosphooxymethyl)pyrimidine => 4-Amino-5-hydroxymethyl-2-methylpyrimidine diphosphate. Reaction R04509 (thiD), as in step 7 of module M00895.
4) 4-Amino-5-hydroxymethyl-2-methylpyrimidine diphosphate + 4-Methyl-5-(2-phosphooxyethyl)thiazole => Thiamin monophosphate. 4-Amino-5-hydroxymethyl-2-methylpyrimidine diphosphate + 4-Methyl-5-(2-phosphooxyethyl)thiazole <=> Diphosphate + Thiamin monophosphate (R03223, EC 2.5.1.3). Catalysed by thiamine-phosphate pyrophosphorylase: thiE.

## Further reactions
- Thiamin monophosphate => Thiamine. Thiamin monophosphate + H2O <=> Thiamine + Orthophosphate (R02135, EC 3.1.3.1, 3.1.3.100). Catalysed by alkaline phosphatase: phoA (PSPA7_1828); ribosome biogenesis GTPase / thiamine phosphate phosphatase: rsgA (PSPA7_5681).
- Thiamin diphosphate => Thiamin monophosphate. Thiamin diphosphate + H2O <=> Thiamin monophosphate + Orthophosphate (R00615, EC 3.6.1.-). Catalysed by ribosome biogenesis GTPase / thiamine phosphate phosphatase: rsgA.
- Thiamin diphosphate => Thiamin triphosphate. Thiamin diphosphate + ADP <=> Thiamin triphosphate + AMP (R11319, EC 2.7.4.3). Catalysed by adenylate kinase: adk (PSPA7_1452).
- D-Glyceraldehyde 3-phosphate + Pyruvate => 1-Deoxy-D-xylulose 5-phosphate. Pyruvate + D-Glyceraldehyde 3-phosphate <=> 1-Deoxy-D-xylulose 5-phosphate + CO2 (R05636, EC 2.2.1.7). Catalysed by 1-deoxy-D-xylulose-5-phosphate synthase: dxs (PSPA7_1057).
- [Enzyme]-cysteine + L-Cysteine => [Enzyme]-S-sulfanylcysteine. [Enzyme]-cysteine + L-Cysteine <=> [Enzyme]-S-sulfanylcysteine + L-Alanine (R07460, EC 2.8.1.7). Catalysed by cysteine desulfurase: iscS (PSPA7_1299).
